One subsystem of EMBL GEMs Streptomyces thermolilacinus SPC6, a genome-scale metabolic model of Streptomyces thermolilacinus SPC6: 13 reactions and 8 genes.
The model file names no subsystems; reactions are grouped by the subsystem or pathway that their identifiers have in BiGG, VMH, KEGG or MetaCyc, so a group may be only a fragment of its pathway.

reaction | equation | compartment | EC | gene rule | PMID
N-Acetylneuraminate pyruvate-lyase | N-Acetyl-D-mannosamine + H2O + Phosphoenolpyruvate => N-Acetylneuraminate + Phosphate | cytosol | 2.5.1.56 | WP_023586884.1 | -
Murein D,D-carboxypeptidase (murein5p3p) (periplasm) | H2O + Two linked disacharide pentapeptide and tripeptide murein units (uncrosslinked, middle of chain) => D-Alanine + Two linked disacharide tetrapeptide and tripeptide murein units (uncrosslinked, middle of chain) | periplasm | 3.4.16.4 | WP_023588118.1 or WP_037946635.1 | -
Murein L,D-carboxypeptidase (murein4p3p) (periplasm) | H2O + Two linked disacharide tetrapeptide and tripeptide murein units (uncrosslinked, middle of chain) => D-Alanine + Two linked disacharide tripeptide murein units (uncrosslinked, middle of chain) | periplasm | 3.4.17.13 | - | -
Murein polymerizing transglycosylase | 2 Undecaprenyl-diphospho-N-acetylmuramoyl-(N-acetylglucosamine)-L-ala-D-glu-meso-2,6-diaminopimeloyl-D-ala-D-ala [cytosol] => 2 H+ [cytosol] + 2 Undecaprenyl diphosphate [cytosol] + Two linked disacharide pentapeptide murein units (uncrosslinked, middle of chain) [periplasm] | several | - | WP_023587363.1 or WP_023589125.1 or WP_023591142.1 or (WP_023591142.1 and WP_079147888.1) | -
Murein crosslinking transpeptidase 1A:(A2pm->D-ala) (periplasm) | Two linked disacharide pentapeptide murein units (uncrosslinked, middle of chain) => D-Alanine + Two disacharide linked murein units, pentapeptide crosslinked tetrapeptide (A2pm->D-ala) (middle of chain) | periplasm | - | WP_023588720.1 or WP_023591142.1 | -
Murein D,D-carboxypeptidase (murein5px4p) (periplasm) | H2O + Two disacharide linked murein units, pentapeptide crosslinked tetrapeptide (A2pm->D-ala) (middle of chain) => D-Alanine + Two disacharide linked murein units, tetrapeptide corsslinked tetrapeptide (A2pm->D-ala) (middle of chain) | periplasm | 3.4.16.4 | WP_023588118.1 or WP_037946635.1 | -
Murein crosslinking transpeptidase 1B:(A2pm->A2pm) (periplasm) | Two linked disacharide pentapeptide murein units (uncrosslinked, middle of chain) => D-Alanyl-D-alanine + Two disacharide linked murein units, pentapeptide corsslinked tripeptide (A2pm->A2pm) (middle of chain) | periplasm | - | WP_023588720.1 or WP_023591142.1 | -
Murein D,D-carboxypeptidase (murein5p5p) (periplasm) | H2O + Two linked disacharide pentapeptide murein units (uncrosslinked, middle of chain) => D-Alanine + Two linked disacharide pentapeptide and tetrapeptide murein units (uncrosslinked, middle of chain) | periplasm | 3.4.16.4 | WP_023588118.1 or WP_037946635.1 | -
Murein D,D-carboxypeptidase (murein5p4p) (periplasm) | H2O + Two linked disacharide pentapeptide and tetrapeptide murein units (uncrosslinked, middle of chain) => D-Alanine + Two linked disacharide tetrapeptide murein units (uncrosslinked, middle of chain) | periplasm | 3.4.16.4 | WP_023588118.1 or WP_037946635.1 | -
Murein L,D-carboxypeptidase (murein4p4p) (periplasm) | H2O + Two linked disacharide tetrapeptide murein units (uncrosslinked, middle of chain) => D-Alanine + Two linked disacharide tetrapeptide and tripeptide murein units (uncrosslinked, middle of chain) | periplasm | 3.4.17.13 | - | -
Murein polymerizing transglycosylase 2 (three linked units) | Undecaprenyl-diphospho-N-acetylmuramoyl-(N-acetylglucosamine)-L-ala-D-glu-meso-2,6-diaminopimeloyl-D-ala-D-ala [cytosol] + Two linked disacharide pentapeptide murein units (uncrosslinked, middle of chain) [periplasm] => H+ [cytosol] + Undecaprenyl diphosphate [cytosol] + Three linked disacharide pentapeptide murein units (uncrosslinked, middle of chain) [periplasm] | several | - | WP_023591142.1 or (WP_023591142.1 and WP_079147888.1) | -
Murein crosslinking transpeptidase 1A:(A2pm->D-ala) (periplasm) | Three linked disacharide pentapeptide murein units (uncrosslinked, middle of chain) => 2 D-Alanine + Three disacharide linked murein units (pentapeptide crosslinked tetrapeptide (A2pm->D-ala) tetrapeptide corsslinked tetrapeptide (A2pm->D-ala)) (middle of chain) | periplasm | - | WP_023588720.1 or WP_023591142.1 | -
Murein D,D-carboxypeptidase (murein5px4px4p) (periplasm) | H2O + Three disacharide linked murein units (pentapeptide crosslinked tetrapeptide (A2pm->D-ala) tetrapeptide corsslinked tetrapeptide (A2pm->D-ala)) (middle of chain) => D-Alanine + Three disacharide linked murein units (tetrapeptide crosslinked tetrapeptide (A2pm->D-ala) & tetrapeptide corsslinked tetrapeptide (A2pm->D-ala)) (middle of chain) | periplasm | 3.4.16.4 | WP_023588118.1 or WP_037946635.1 | -

Subsystem: Murein Biosynthesis